TUBB8: predicted functional interactions
Reactome functional interaction network. Organism: Homo sapiens.

TUBB8 has a predicted functional interaction (classifier score) with REC8 (0.89), TBCD (0.89), TUBA1A (0.93), TUBA1B (0.95), TUBA1C (0.95), TUBA3E (0.89), TUBB2A (0.92), TUBB2B (0.92).